L-homocysteine biosynthesis in Pedobacter kyungheensis

Class: Amino-acid biosynthesis. Proteins placed by automatic annotation (unreviewed entries).

Sub-pathway: L-homocysteine from S-adenosyl-L-homocysteine
Step 1 of 1: adenosylhomocysteinase (EC 3.13.2.1). Genes: ahcY (OC25_22235, A0A0C1DBH9)
  S-adenosyl-L-homocysteine + H2O = L-homocysteine + adenosine [RHEA:21708]
